# KEGG_HIV-1_VPR-BINDING_PROTEIN

Organism: Populus trichocarpa
Source: PlantGSEA

HIV-1 Vpr-binding protein

Genes (1):
- Potri.006G280200
